# Glycerolipid metabolism - Corynebacterium freneyi
KEGG pathway cfy00561
Organism: Corynebacterium freneyi (Prokaryotes > Bacteria > Actinomycetota > Corynebacterium)
The steps and any description are KEGG's general ones. This genome's genes are matched to them by orthology.
Class: Metabolism > Lipid metabolism

Reactions:
1-Acyl-sn-glycerol 3-phosphate => Phosphatidate. Phosphatidate + CoA <=> 1-Acyl-sn-glycerol 3-phosphate + Acyl-CoA (R02241, EC 2.3.1.51). Catalysed by 1-acyl-sn-glycerol-3-phosphate acyltransferase: I6L56_04100.
1,2-Diacyl-sn-glycerol => Triacylglycerol. Triacylglycerol + CoA <=> 1,2-Diacyl-sn-glycerol + Acyl-CoA (R02251, EC 2.3.1.20). Catalysed by diacylglycerol O-acyltransferase / trehalose O-mycolyltransferase / mycolyltransferase Ag85: I6L56_07965.
sn-Glycerol 3-phosphate => Glycerol. sn-Glycerol 3-phosphate + H2O <=> Glycerol + Orthophosphate (R00841, EC 3.1.3.21). Catalysed by glycerol-1-phosphatase: I6L56_03290.
Glycerol => sn-Glycerol 3-phosphate. ATP + Glycerol <=> ADP + sn-Glycerol 3-phosphate (R00847, EC 2.7.1.30). Catalysed by glycerol kinase: glpK (I6L56_06265).
1,2-Diacyl-sn-glycerol => Phosphatidate. ATP + 1,2-Diacyl-sn-glycerol <=> ADP + Phosphatidate (R02240, EC 2.7.1.107). Catalysed by diacylglycerol kinase (ATP): I6L56_04815.
D-Glycerate => 2-Phospho-D-glycerate. D-Glycerate + ATP <=> 2-Phospho-D-glycerate + ADP (R08572, EC 2.7.1.165). Catalysed by glycerate 2-kinase: I6L56_03590.

Compounds on the reference map, across all species:
UDP-glucose; Acyl-CoA; sn-Glycerol 3-phosphate; D-Glucose 1-phosphate; Glycerone phosphate; Glycerol; Fatty acid; Acyl-[acyl-carrier protein]; Glycerone; 3-Phospho-D-glycerate; D-Glycerate; Phosphatidate; Triacylglycerol; D-Glyceraldehyde; 2-Phospho-D-glycerate; 1,2-Diacyl-sn-glycerol; 1-Acyl-sn-glycerol 3-phosphate; 3-Hydroxypropanal; 1-Acylglycerol; Acyl phosphate; Propane-1,3-diol; 1,2-Diacyl-3-beta-D-galactosyl-sn-glycerol; 3-D-Glucosyl-1,2-diacylglycerol; 2-Acyl-3-O-(beta-D-galactosyl)-sn-glycerol; 1,2-Diacyl-3-[3-(alpha-D-N-acetylneuraminyl)-beta-D-galactosyl]-sn-glycerol; 3-beta-D-Galactosyl-sn-glycerol; Digalactosyl-diacylglycerol; Acyl1-monogalactosyl-diacylglycerol; Diglucosyldiacylglycerol; Glycerophosphoglycoglycerolipid; Lipoteichoic acid; 1,2-Diacyl-3-alpha-D-glucosyl-sn-glycerol; alpha-Kojibiosyldiacylglycerol; UDP-6-sulfoquinovose; Sulfoquinovosyldiacylglycerol; Glycerophosphoglycoglycerolipid; Lipoteichoic acid; 1,2-Diacyl-3-O-[beta-D-galactosyl-(1->6)-beta-D-galactosyl]-sn-glycerol

Related pathways:
Glycolysis / Gluconeogenesis; Fatty acid degradation; Glycerophospholipid metabolism
